AMP biosynthesis via de novo pathway in Pseudidiomarina gelatinasegens

Class: Purine metabolism. Proteins placed by automatic annotation (unreviewed entries).

Sub-pathway: AMP from IMP
Step 1 of 2: adenylosuccinate synthase (EC 6.3.4.4). Genes: purA (EGC76_06700, A0A451GE53)
  IMP + L-aspartate + GTP = N(6)-(1,2-dicarboxyethyl)-AMP + GDP + phosphate + 2 H(+) [RHEA:15753]
Step 2 of 2: adenylosuccinate lyase (EC 4.3.2.2). Genes: EGC76_03145 (A0A443Z6I0)
  (2S)-2-[5-amino-1-(5-phospho-beta-D-ribosyl)imidazole-4-carboxamido]succinate = 5-amino-1-(5-phospho-beta-D-ribosyl)imidazole-4-carboxamide + fumarate [RHEA:23920]
  N(6)-(1,2-dicarboxyethyl)-AMP = fumarate + AMP [RHEA:16853]
